Organism: Medicago truncatula
Source: MapMan bin assignment (PLAZA 5.0)

Genes assigned to this bin (3):
- Medtr1g018650
- Medtr3g463920
- Medtr7g068580

MapMan bin: Cell cycle organisation > germline development > male germ cell division > E3 ubiquitin protein ligase (APD)
Identifier: 13.7.1.4
Parent bin: Cell cycle organisation > germline development > male germ cell division
